One subsystem of EMBL GEMs Sanguibacter keddieii DSM 10542, a genome-scale metabolic model of Sanguibacter keddieii DSM 10542: 7 reactions and 4 genes.
The model file names no subsystems; reactions are grouped by the subsystem or pathway that their identifiers have in BiGG, VMH, KEGG or MetaCyc, so a group may be only a fragment of its pathway.

reaction | equation | compartment | EC | gene rule | PMID
Aldehyde dehydrogenase  hexanal  NAD | H2O + NAD+ + Hexanal -> 2 H+ + Hexanoate (n-C6:0) + NADH | cytosol | 1.2.1.3, 1.2.1.36, 1.2.1.48 | - | -
Arabinose reductase | L-Arabinose + H+ + NADPH <-> NADP+ + L Arabinitol | cytosol | 1.1.1.2, 1.1.1.21 | WP_012865292.1 | -
Gluconokinase | ATP + D Gluconate -> 6-Phospho-D-gluconate + ADP + H+ | cytosol | 2.7.1.12 | WP_042438540.1 | -
Alpha N arabinofuranosidase | 3 H2O + Alpha L Arabinan -> 3 L-Arabinose | extracellular space | - | WP_012865737.1 | -
Methyl cis aconitase | 2-Methylcitrate <-> Methylisocitrate | cytosol | - | - | -
Maltodextrin glucosidase  dextrin | 2 H2O + Dextrin -> 2 D-Glucose | cytosol | - | WP_012868116.1 | -
B phosphoglucomutase | Beta D glucose 6 phosphate <-> Beta D Glucose 1 phosphate | cytosol | 5.4.2.6 | - | -

Genes: WP_012865292.1, WP_042438540.1, WP_012865737.1, WP_012868116.1

Subsystem: Carbohydrates and related molecules